RNA processing > mRNA silencing > miRNA pathway > miRNA biogenesis > cytidylyltransferase (NTP2/6/7/8)
Manihot esculenta, MapMan bin assignment (MapMan store resource 540)

Identifier: 16.5.2.1.9
Parent bin: RNA processing > mRNA silencing > miRNA pathway > miRNA biogenesis

Genes assigned to this bin (6):
- LOC110614668 (uncharacterized LOC110614668)
- LOC110615238 (uncharacterized LOC110615238)
- LOC110619339 (uncharacterized LOC110619339)
- LOC110620779 (uncharacterized LOC110620779)
- LOC110622639 (uncharacterized LOC110622639)
- LOC122722410 (uncharacterized LOC122722410)
